One subsystem of AGORA2 Fructobacillus durionis DSM 19113, a genome-scale metabolic model of Fructobacillus durionis DSM 19113, version 2.01: 16 reactions and 15 genes.

1. Acetyl Coenzyme A Synthetase, EC 6.2.1.1
   Acetate + ATP + CoA => Acetyl-CoA + AMP + Diphosphate  (cytosol)

2. alcohol dehydrogenase (ethanol), EC 1.1.1.1, 1.1.1.71
   Ethanol + NAD+ <=> Acetaldehyde + H+ + NADH  (cytosol)
   Genes: BMZ93_RS02090 or BMZ93_RS05670

3. Enolase, EC 4.2.1.11
   D-Glycerate 2-phosphate <=> H2O + Phosphoenolpyruvate  (cytosol)
   Genes: BMZ93_RS04505

4. Pyruvate Kinase, EC 2.7.1.40
   ADP + H+ + Phosphoenolpyruvate => ATP + Pyruvate  (cytosol)
   Genes: BMZ93_RS01815

5. L-Lactate Dehydrogenase, EC 1.1.1.27
   L-lactate + NAD+ <=> H+ + NADH + Pyruvate  (cytosol)
   Genes: BMZ93_RS05640 or BMZ93_RS05635

6. Hexokinase (D-Glucose:ATP), EC 2.7.1.1, 2.7.1.2
   ATP + D-glucose => ADP + D-Glucose 6-phosphate + H+  (cytosol)
   Genes: BMZ93_RS00805

7. alpha-D-Glucose 6-phosphate ketol-isomerase, EC 5.3.1.9
   D-Glucose 6-phosphate <=> beta-D-glucose 6-phosphate  (cytosol)
   Genes: BMZ93_RS02200 or BMZ93_RS00085

8. beta-D-Glucose 6-phosphate ketol-isomerase, EC 5.3.1.9
   beta-D-glucose 6-phosphate <=> D-Fructose 6-phosphate  (cytosol)
   Genes: BMZ93_RS02200 or BMZ93_RS00085

9. Phosphofructokinase, EC 2.7.1.11
   ATP + D-Fructose 6-phosphate => ADP + D-Fructose 1,6-bisphosphate + H+  (cytosol)

10. Glucose-6-Phosphate Isomerase, EC 5.3.1.9
   D-Glucose 6-phosphate <=> D-Fructose 6-phosphate  (cytosol)
   Genes: BMZ93_RS02200 or BMZ93_RS00085

11. Phosphoglucomutase, EC 5.4.2.2, 5.4.2.5, 5.4.2.8
   D-Glucose 1-phosphate <=> D-Glucose 6-phosphate  (cytosol)
   Genes: BMZ93_RS02765

12. ATPD-glucose 6-phosphotransferase, EC 2.7.1.1
   ATP + beta D-glucose => ADP + beta-D-glucose 6-phosphate + H+  (cytosol)
   Genes: BMZ93_RS00805

13. Phosphoglycerate Mutase, EC 5.4.2.1, 5.4.2.11, 5.4.2.12
   D-Glycerate 2-phosphate <=> 3-Phospho-D-glycerate  (cytosol)
   Genes: BMZ93_RS01880 or BMZ93_RS05940

14. Phosphoglycerate Kinase, EC 2.7.2.3
   3-Phospho-D-glycerate + ATP <=> 3-Phospho-D-glyceroyl phosphate + ADP  (cytosol)
   Genes: BMZ93_RS05970

15. Glyceraldehyde-3-Phosphate Dehydrogenase, EC 1.2.1.12, 1.2.1.59
   Glyceraldehyde 3-phosphate + NAD+ + phosphate <=> 3-Phospho-D-glyceroyl phosphate + H+ + NADH  (cytosol)
   Genes: BMZ93_RS05015

16. Triose-Phosphate Isomerase, EC 5.3.1.1
   Dihydroxyacetone phosphate <=> Glyceraldehyde 3-phosphate  (cytosol)
   Genes: BMZ93_RS04500

Subsystem: Glycolysis/gluconeogenesis